One subsystem of Kluyveromyces_lactis (Yeast-Species-GEMs, models), a genome-scale metabolic model of Kluyveromyces lactis: 35 reactions and 13 genes.

1. acetyl-Coa carboxylase, EC 6.3.4.14, 6.4.1.2
   acetyl-CoA + ATP + bicarbonate → ADP + H+ + malonyl-CoA + phosphate  (mitochondrion)
   Genes: HFA1

2. malonyl-CoA-ACP transacylase, EC 2.3.1.39
   malonyl-CoA + ACP1 ⇌ carboxyacetyl-ACP + CoA  (mitochondrion)
   Genes: ACP1 and MCT1

3. B-ketoacyl-ACP synthase (acetoacetyl-ACP), EC 2.3.1.41
   acetyl-ACP + carboxyacetyl-ACP + H+ → CO2 + ACP1 + acetoacetyl-ACP  (mitochondrion)
   Genes: CEM1 and ACP1

4. 3-oxoacyl-ACP reductase (3-hydroxybutanoyl-ACP), EC 1.1.1.100
   H+ + NADPH + acetoacetyl-ACP → NADP(+) + 3-hydroxybutanoyl-ACP  (mitochondrion)
   Genes: OAR1

5. B-ketoacyl-ACP synthase (3-oxo-hexanoyl-ACP), EC 2.3.1.41
   carboxyacetyl-ACP + H+ + butanoyl-ACP → CO2 + ACP1 + 3-oxo-hexanoyl-ACP  (mitochondrion)
   Genes: CEM1 and ACP1

6. 3-oxoacyl-ACP reductase (3-hydroxyhexanoyl-ACP), EC 1.1.1.100
   H+ + NADPH + 3-oxo-hexanoyl-ACP → NADP(+) + 3-hydroxyhexanoyl-ACP  (mitochondrion)
   Genes: OAR1

7. B-ketoacyl-ACP synthase (3-oxo-octanoyl-ACP), EC 2.3.1.41
   carboxyacetyl-ACP + H+ + hexanoyl-ACP → CO2 + ACP1 + 3-oxo-octanoyl-ACP  (mitochondrion)
   Genes: CEM1 and ACP1

8. 3-oxoacyl-ACP reductase (3-hydroxyoctanoyl-ACP), EC 1.1.1.100
   H+ + NADPH + 3-oxo-octanoyl-ACP → NADP(+) + 3-hydroxyoctanoyl-ACP  (mitochondrion)
   Genes: OAR1

9. acetyl-CoA carboxylase, reaction, EC 6.3.4.14
   acetyl-CoA + ATP + bicarbonate → ADP + H+ + malonyl-CoA + phosphate  (cytoplasm)
   Genes: BPL1 and ACC1

10. fatty-acyl-CoA synthase (n-C16:0CoA), EC 2.3.1.86
   acetyl-CoA + 21 H+ + 7 malonyl-CoA + 14 NADPH → 7 CO2 + 7 CoA + 7 H2O + 14 NADP(+) + palmitoyl-CoA  (cytoplasm)
   Genes: FAS1 and FAS2

11. fatty-acyl-CoA synthase (n-C18:0CoA), EC 2.3.1.86
   acetyl-CoA + 24 H+ + 8 malonyl-CoA + 16 NADPH → 8 CO2 + 8 CoA + 8 H2O + 16 NADP(+) + stearoyl-CoA  (cytoplasm)
   Genes: FAS1 and FAS2

12. fatty-acid--CoA ligase (decanoate), EC 6.2.1.3
   ATP + CoA + decanoate ⇌ AMP + decanoyl-CoA + diphosphate  (peroxisome)
   Genes: FAA2

13. fatty-acid--CoA ligase (dodecanoate), EC 6.2.1.3
   ATP + CoA + laurate ⇌ AMP + diphosphate + lauroyl-CoA  (peroxisome)
   Genes: FAA2

14. fatty-acid--CoA ligase (hexadecanoate), EC 6.2.1.3
   ATP + CoA + palmitate ⇌ AMP + diphosphate + palmitoyl-CoA  (peroxisome)
   Genes: FAA2

15. fatty-acid--CoA ligase (octanoate), EC 6.2.1.3
   ATP + CoA + octanoate ⇌ AMP + diphosphate + octanoyl-CoA  (peroxisome)
   Genes: FAA2

16. fatty-acid--CoA ligase (tetradecanoate), EC 6.2.1.3
   ATP + CoA + myristate ⇌ AMP + diphosphate + myristoyl-CoA  (peroxisome)
   Genes: FAA2

17. fatty-acid--CoA ligase (dodecanoate), ER membrane, EC 6.2.1.3
   CoA + ATP + laurate ⇌ lauroyl-CoA + AMP + diphosphate  (endoplasmic reticulum membrane)
   Genes: FAA1

18. fatty-acid--CoA ligase (tetradecanoate), ER membrane, EC 6.2.1.3
   CoA + ATP + myristate ⇌ myristoyl-CoA + AMP + diphosphate  (endoplasmic reticulum membrane)
   Genes: FAA4 or FAA1

19. fatty-acid--CoA ligase (hexadecanoate), ER membrane, EC 6.2.1.3
   CoA + ATP + palmitate ⇌ palmitoyl-CoA + AMP + diphosphate  (endoplasmic reticulum membrane)
   Genes: FAA4 or FAA1

20. fatty-acid--CoA ligase (hexadecenoate), ER membrane, EC 6.2.1.3
   CoA + ATP + palmitoleate ⇌ palmitoleoyl-CoA(4-) + AMP + diphosphate  (endoplasmic reticulum membrane)
   Genes: FAA4 or FAA1

21. fatty-acid--CoA ligase (octadecanoate), ER membrane, EC 6.2.1.3
   CoA + ATP + stearate ⇌ stearoyl-CoA + AMP + diphosphate  (endoplasmic reticulum membrane)
   Genes: FAA4 or FAA1

22. fatty-acid--CoA ligase (octadecenoate), ER membrane, EC 6.2.1.3
   CoA + ATP + oleate ⇌ oleoyl-CoA + AMP + diphosphate  (endoplasmic reticulum membrane)
   Genes: FAA4 or FAA1

23. fatty-acid--CoA ligase (dodecanoate), lipid particle, EC 6.2.1.3
   CoA + ATP + laurate ⇌ diphosphate + AMP + lauroyl-CoA  (lipid particle)
   Genes: FAA1

24. fatty-acid--CoA ligase (tetradecanoate), lipid particle, EC 6.2.1.3
   CoA + ATP + myristate ⇌ diphosphate + AMP + myristoyl-CoA  (lipid particle)
   Genes: FAA4 or FAA1

25. fatty-acid--CoA ligase (hexadecanoate), lipid particle, EC 6.2.1.3
   CoA + ATP + palmitate ⇌ diphosphate + AMP + palmitoyl-CoA  (lipid particle)
   Genes: FAA4 or FAA1

26. fatty-acid--CoA ligase (hexadecenoate), lipid particle, EC 6.2.1.3
   CoA + ATP + palmitoleate ⇌ diphosphate + AMP + palmitoleoyl-CoA(4-)  (lipid particle)
   Genes: FAA4 or FAA1

27. fatty-acid--CoA ligase (octadecanoate), lipid particle, EC 6.2.1.3
   CoA + ATP + stearate ⇌ diphosphate + AMP + stearoyl-CoA  (lipid particle)
   Genes: FAA4 or FAA1

28. fatty-acid--CoA ligase (octadecenoate), lipid particle, EC 6.2.1.3
   CoA + ATP + oleate ⇌ diphosphate + AMP + oleoyl-CoA  (lipid particle)
   Genes: FAA4 or FAA1

29. fatty-acid--CoA ligase (hexadecenoate), peroxisome, EC 6.2.1.3
   ATP + CoA + palmitoleate ⇌ AMP + diphosphate + palmitoleoyl-CoA(4-)  (peroxisome)
   Genes: FAA2

30. fatty-acid--CoA ligase (octadecanoate), peroxisome, EC 6.2.1.3
   ATP + CoA + stearate ⇌ AMP + diphosphate + stearoyl-CoA  (peroxisome)
   Genes: FAA2

31. fatty-acid--CoA ligase (octadecenoate), peroxisome, EC 6.2.1.3
   ATP + CoA + oleate ⇌ AMP + diphosphate + oleoyl-CoA  (peroxisome)
   Genes: FAA2

32. fatty-acid--CoA ligase (arachidate), cell envelope, EC 6.2.1.3
   ATP + CoA + arachidate ⇌ AMP + diphosphate + icosanoyl-CoA  (cell envelope)
   Genes: FAA3

33. fatty-acid--CoA ligase (behenate), cell envelope, EC 6.2.1.3
   ATP + CoA + behenate ⇌ AMP + diphosphate + docosanoyl-CoA  (cell envelope)
   Genes: FAA3

34. fatty-acid--CoA ligase (lignoceric acid), cell envelope, EC 6.2.1.3
   ATP + CoA + lignoceric acid ⇌ AMP + diphosphate + tetracosanoyl-CoA  (cell envelope)
   Genes: FAA3

35. fatty-acid--CoA ligase (cerotic acid), cell envelope, EC 6.2.1.3
   ATP + CoA + cerotic acid ⇌ AMP + diphosphate + hexacosanoyl-CoA  (cell envelope)
   Genes: FAA3

Genes: HFA1, BPL1, ACC1, FAA2, ACP1, MCT1, FAS1, FAS2, CEM1, OAR1, FAA1, FAA4, FAA3

Subsystem: Fatty acid biosynthesis